A KEGG organism pathway
Organism: Paenibacillus polysaccharolyticus WG01
Genes are placed on KEGG's reference pathway by orthology. The organism may not use every step.
Only part of this genome's gene assignments is listed here.

Reactions:
  L-Methionine => S-Adenosyl-L-methionine. Orthophosphate + Diphosphate + S-Adenosyl-L-methionine <=> ATP + L-Methionine + H2O (R00177, EC 2.5.1.6). Catalysed by S-adenosylmethionine synthetase: metK (ACBP56_50880).
  10-Formyltetrahydrofolate => Tetrahydrofolate. 10-Formyltetrahydrofolate + H2O <=> Formate + Tetrahydrofolate (R00944, EC 3.5.1.10). Catalysed by formyltetrahydrofolate deformylase: purU (ACBP56_13440).

This pathway is One carbon pool by folate - Paenibacillus polysaccharolyticus WG01.
KEGG pathway ppos00670
Class: Metabolism > Metabolism of cofactors and vitamins
